# External stimuli response > light > red/far red light > substrate adaptor module of CUL4-DDB1 ubiquitin ligase complex > regulator component SPA

Organism: Physcomitrium patens
Source: MapMan bin assignment (MapMan store resource 542)

Genes assigned to this bin (2):
- pp3c2_15860v3.1
- pp3c1_24850v3.1

Identifier: 26.1.1.4.2
Parent bin: External stimuli response > light > red/far red light > substrate adaptor module of CUL4-DDB1 ubiquitin ligase complex
